FMN biosynthesis in Corynebacterium sphenisci DSM 44792

Class: Cofactor biosynthesis. Proteins placed by automatic annotation (unreviewed entries).

Sub-pathway: FMN from riboflavin (ATP route)
Step 1 of 1: riboflavin kinase (EC 2.7.1.26); FAD synthase (EC 2.7.7.2). Genes: CSPHI_05495 (A0A1L7CXN9)
  riboflavin + ATP = FMN + ADP + H(+) [RHEA:14357]
  FMN + ATP + H(+) = FAD + diphosphate [RHEA:17237]
